Organism: Ereboglobus luteus. Proteins placed by automatic annotation (unreviewed entries).

Sub-pathway: 2-hydroxy-3-oxobutyl phosphate from D-ribulose 5-phosphate
Step 1 of 1: 3,4-dihydroxy-2-butanone-4-phosphate synthase (EC 4.1.99.12). Genes: ribB (CKA38_11380, A0A2U8E4M7)
  D-ribulose 5-phosphate = (2S)-2-hydroxy-3-oxobutyl phosphate + formate + H(+) [RHEA:18457]

Sub-pathway: 5-amino-6-(D-ribitylamino)uracil from GTP
Step 2 of 4: diaminohydroxyphosphoribosylaminopyrimidine deaminase (EC 3.5.4.26); 5-amino-6-(5-phosphoribosylamino)uracil reductase (EC 1.1.1.193). Genes: ribD (CKA38_00120, A0A2U8DZI3)
  2,5-diamino-6-hydroxy-4-(5-phosphoribosylamino)-pyrimidine + H2O + H(+) = 5-amino-6-(5-phospho-D-ribosylamino)uracil + NH4(+) [RHEA:21868]
  5-amino-6-(5-phospho-D-ribitylamino)uracil + NADP(+) = 5-amino-6-(5-phospho-D-ribosylamino)uracil + NADPH + H(+) [RHEA:17845]

Sub-pathway: riboflavin from 2-hydroxy-3-oxobutyl phosphate and 5-amino-6-(D-ribitylamino)uracil
Step 1 of 2: 6,7-dimethyl-8-ribityllumazine synthase (EC 2.5.1.78). Genes: ribH (CKA38_11320, A0A2U8E4A0)
  (2S)-2-hydroxy-3-oxobutyl phosphate + 5-amino-6-(D-ribitylamino)uracil = 6,7-dimethyl-8-(1-D-ribityl)lumazine + phosphate + 2 H2O + H(+) [RHEA:26152]

Not placed at a step:
Other members. Genes: CKA38_02390 (A0A2U8E083)

Pathway: riboflavin biosynthesis (cofactor biosynthesis) in Ereboglobus luteus.
